# Pyrimidine metabolism - Neisseria macacae
KEGG pathway nmb00240
Organism: Neisseria macacae (Prokaryotes > Bacteria > Betaproteobacteria > Neisseria)
Genes are placed on KEGG's reference pathway by orthology. The organism may not use every step.
Only part of this genome's gene assignments is listed here.
Class: Metabolism > Nucleotide metabolism

De novo pyrimidine biosynthesis, glutamine (+ PRPP) => UMP (module M00051, complete in this genome)
1. L-Glutamine => Carbamoyl phosphate. 2 ATP + L-Glutamine + HCO3- + H2O <=> 2 ADP + Orthophosphate + L-Glutamate + Carbamoyl phosphate (R00575, EC 6.3.5.5). Catalysed by carbamoyl-phosphate synthase large subunit: MON40_11925, carB (MON40_12755); carbamoyl-phosphate synthase small subunit: carA (MON40_12725).
2. Carbamoyl phosphate => N-Carbamoyl-L-aspartate. Carbamoyl phosphate + L-Aspartate <=> Orthophosphate + N-Carbamoyl-L-aspartate (R01397, EC 2.1.3.2). Catalysed by aspartate carbamoyltransferase catalytic subunit: pyrB (MON40_00950); aspartate carbamoyltransferase regulatory subunit: pyrI (MON40_00945).
3. N-Carbamoyl-L-aspartate <=> (S)-Dihydroorotate. (S)-Dihydroorotate + H2O <=> N-Carbamoyl-L-aspartate (R01993, EC 3.5.2.3). Catalysed by dihydroorotase: pyrC (MON40_09380).
4. (S)-Dihydroorotate <=> Orotate. (S)-Dihydroorotate + Fumarate <=> Orotate + Succinate (R01867, EC 1.3.98.1). Catalysed by dihydroorotate dehydrogenase (fumarate): MON40_06645. Alternatively: (S)-Dihydroorotate + Quinone <=> Orotate + Hydroquinone (R01868, EC 1.3.5.2). Catalysed by dihydroorotate dehydrogenase: MON40_12485.
5. Orotate + 5-Phospho-alpha-D-ribose 1-diphosphate <=> Orotidine 5'-phosphate. Orotidine 5'-phosphate + Diphosphate <=> Orotate + 5-Phospho-alpha-D-ribose 1-diphosphate (R01870, EC 2.4.2.10). Catalysed by orotate phosphoribosyltransferase: pyrE (MON40_11360).
6. Orotidine 5'-phosphate => UMP. Orotidine 5'-phosphate <=> UMP + CO2 (R00965, EC 4.1.1.23). Catalysed by orotidine-5'-phosphate decarboxylase: pyrF (MON40_10125).

Pyrimidine deoxyribonucleotide biosynthesis, UDP => dTTP (module M00938, complete in this genome)
1. UDP => dUDP. dUDP + Thioredoxin disulfide + H2O <=> Thioredoxin + UDP (R02018, EC 1.17.4.1). Catalysed by ribonucleoside-diphosphate reductase alpha chain: nrdA (MON40_06480); ribonucleoside-diphosphate reductase beta chain: nrdB (MON40_06490).
2. dUDP <=> dUTP. ATP + dUDP <=> ADP + dUTP (R02331, EC 2.7.4.6). Catalysed by nucleoside-diphosphate kinase: ndk (MON40_07095).
3. dUTP => dUMP. dUTP + H2O <=> dUMP + Diphosphate (R02100, EC 3.6.1.23). Catalysed by dUTP diphosphatase: dut (MON40_04395).
4. dUMP => dTMP. dUMP + 5,10-Methylenetetrahydrofolate <=> Dihydrofolate + dTMP (R02101, EC 2.1.1.45). Catalysed by thymidylate synthase: MON40_10605.
5. dTMP => dTDP. ATP + dTMP <=> ADP + dTDP (R02094, EC 2.7.4.9). Catalysed by dTMP kinase: tmk (MON40_06140).
6. dTDP <=> dTTP. ATP + dTDP <=> ADP + dTTP (R02093, EC 2.7.4.6). Catalysed by nucleoside-diphosphate kinase: ndk.

Pyrimidine ribonucleotide biosynthesis, UMP => UDP/UTP,CDP/CTP (module M00052, complete in this genome)
1. UMP <=> UDP. ATP + UMP <=> ADP + UDP (R00158, EC 2.7.4.22). Catalysed by uridylate kinase: pyrH (MON40_12110).
2. UDP <=> UTP. ATP + UDP <=> ADP + UTP (R00156, EC 2.7.4.6). Catalysed by nucleoside-diphosphate kinase: ndk.
3. UTP => CTP. ATP + UTP + Ammonia <=> ADP + Orthophosphate + CTP (R00571, EC 6.3.4.2). Catalysed by CTP synthase: MON40_03025. Alternatively: ATP + UTP + L-Glutamine + H2O <=> ADP + Orthophosphate + CTP + L-Glutamate (R00573, EC 6.3.4.2). Catalysed by CTP synthase: MON40_03025.
4. CTP <=> CDP. ATP + CDP <=> ADP + CTP (R00570, EC 2.7.4.6). Catalysed by nucleoside-diphosphate kinase: ndk.

Deoxyribonucleotide biosynthesis, ADP/GDP/CDP/UDP => dATP/dGTP/dCTP/dUTP (module M00053, complete in this genome)
1. ADP => dADP. dADP + Thioredoxin disulfide + H2O <=> Thioredoxin + ADP (R02017, EC 1.17.4.1). Catalysed by ribonucleoside-diphosphate reductase alpha chain: nrdA; ribonucleoside-diphosphate reductase beta chain: nrdB.
2. dADP => dATP. ATP + dADP <=> ADP + dATP (R01137, EC 2.7.4.6). Catalysed by nucleoside-diphosphate kinase: ndk.
3. New starting compound: GDP => dGDP. dGDP + Thioredoxin disulfide + H2O <=> GDP + Thioredoxin (R02019, EC 1.17.4.1). Catalysed by ribonucleoside-diphosphate reductase alpha chain: nrdA; ribonucleoside-diphosphate reductase beta chain: nrdB.
4. dGDP => dGTP. ATP + dGDP <=> ADP + dGTP (R01857, EC 2.7.4.6). Catalysed by nucleoside-diphosphate kinase: ndk.
5. New starting compound: CDP => dCDP. dCDP + Thioredoxin disulfide + H2O <=> Thioredoxin + CDP (R02024, EC 1.17.4.1). Catalysed by ribonucleoside-diphosphate reductase alpha chain: nrdA; ribonucleoside-diphosphate reductase beta chain: nrdB.
6. dCDP <=> dCTP. ATP + dCDP <=> ADP + dCTP (R02326, EC 2.7.4.6). Catalysed by nucleoside-diphosphate kinase: ndk.
7. New starting compound: UDP => dUDP. Reaction R02018 (nrdA, nrdB), as in step 1 of module M00938.
8. dUDP <=> dUTP. Reaction R02331 (ndk), as in step 2 of module M00938.

Further reactions
  3-Oxopropanoate => 3-Hydroxypropanoate. 3-Hydroxypropanoate + NADP+ <=> 3-Oxopropanoate + NADPH + H+ (R09289, EC 1.1.1.-). Catalysed by 3-hydroxy acid dehydrogenase / malonic semialdehyde reductase: MON40_04875.
  Uracil => UMP. UMP + Diphosphate <=> Uracil + 5-Phospho-alpha-D-ribose 1-diphosphate (R00966, EC 2.4.2.9). Catalysed by uracil phosphoribosyltransferase: upp (MON40_04845).
  UMP => Uridine. UMP + H2O <=> Uridine + Orthophosphate (R00963, EC 3.1.3.5). Catalysed by 5'/3'-nucleotidase: surE (MON40_03965).
  dUMP => dUDP. ATP + dUMP <=> ADP + dUDP (R02098, EC 2.7.4.9). Catalysed by dTMP kinase: tmk.
  dUMP => Deoxyuridine. dUMP + H2O <=> Deoxyuridine + Orthophosphate (R02102, EC 3.1.3.5). Catalysed by 5'/3'-nucleotidase: surE.
  dTMP => Thymidine. dTMP + H2O <=> Thymidine + Orthophosphate (R01569, EC 3.1.3.5). Catalysed by 5'/3'-nucleotidase: surE.
  dTTP => dTMP. dTTP + H2O <=> dTMP + Diphosphate (R11323, EC 3.6.1.-). Catalysed by nucleoside triphosphate pyrophosphatase: MON40_09870.
  UTP => UMP. UTP + H2O <=> UMP + Diphosphate (R00662, EC 3.6.1.-). Catalysed by nucleoside triphosphate pyrophosphatase: MON40_09870.
  UTP => dUTP. UTP + Formate <=> dUTP + CO2 + H2O (R11635, EC 1.1.98.6). Catalysed by ribonucleoside-triphosphate reductase (formate): nrdD (MON40_07870).
  CTP => CMP. CTP + H2O <=> CMP + Diphosphate (R00515, EC 3.6.1.-). Catalysed by nucleoside triphosphate pyrophosphatase: MON40_09870.
  CMP => Cytidine. CMP + H2O <=> Cytidine + Orthophosphate (R00511, EC 3.1.3.5). Catalysed by 5'/3'-nucleotidase: surE.
  CMP <=> CDP. ATP + CMP <=> ADP + CDP (R00512, EC 2.7.4.25). Catalysed by CMP/dCMP kinase: cmk (MON40_07115).
  dCMP => Deoxycytidine. dCMP + H2O <=> Deoxycytidine + Orthophosphate (R01664, EC 3.1.3.5). Catalysed by 5'/3'-nucleotidase: surE.
  dCMP <=> dCDP. ATP + dCMP <=> ADP + dCDP (R01665, EC 2.7.4.25). Catalysed by CMP/dCMP kinase: cmk.
  2'-Deoxy-5-hydroxymethylcytidine-5'-diphosphate => 2'-Deoxy-5-hydroxymethylcytidine-5'-triphosphate. 2'-Deoxy-5-hydroxymethylcytidine-5'-diphosphate + ATP <=> 2'-Deoxy-5-hydroxymethylcytidine-5'-triphosphate + ADP (R00139, EC 2.7.4.6). Catalysed by nucleoside-diphosphate kinase: ndk.
  dCTP => dUTP. dCTP + H2O <=> dUTP + Ammonia (R02325, EC 3.5.4.13). Catalysed by dCTP deaminase: dcd (MON40_02880).
  CTP => dCTP. CTP + Formate <=> dCTP + CO2 + H2O (R11636, EC 1.1.98.6). Catalysed by ribonucleoside-triphosphate reductase (formate): nrdD.
  3'-UMP => Uridine. 3'-UMP + H2O <=> Uridine + Orthophosphate (R01877, EC 3.1.3.6). Catalysed by 5'/3'-nucleotidase: surE.
  3'-CMP => Cytidine. 3'-CMP + H2O <=> Cytidine + Orthophosphate (R02370, EC 3.1.3.6). Catalysed by 5'/3'-nucleotidase: surE.

Modules complete in this genome
  De novo pyrimidine biosynthesis, glutamine (+ PRPP) => UMP (M00051)
  Pyrimidine ribonucleotide biosynthesis, UMP => UDP/UTP,CDP/CTP (M00052)
  Deoxyribonucleotide biosynthesis, ADP/GDP/CDP/UDP => dATP/dGTP/dCTP/dUTP (M00053)
  Pyrimidine deoxyribonucleotide biosynthesis, UDP => dTTP (M00938)
